XMP biosynthesis via de novo pathway in Halorubrum salipaludis

Class: Purine metabolism. Proteins placed by automatic annotation (unreviewed entries).

Sub-pathway: XMP from IMP
Step 1 of 1: IMP dehydrogenase (EC 1.1.1.205). Genes: guaB (CK500_04240, A0A2A2FJB2)
  IMP + NAD(+) + H2O = XMP + NADH + H(+) [RHEA:11708]
